Ribosome 30S subunit in Nitrosopumilus maritimus SCM1

Genome GCF_000018465.1 (Nitrososphaerota); 15 of 21 orthologous groups present.

- RpsB, Ribosomal protein S2 (COG0052): NMAR_RS01680 (WP_012214699.1, 207 aa)
- RpsC, Ribosomal protein S3 (COG0092): NMAR_RS04300 (WP_012215187.1, 251 aa)
- RpsD, Ribosomal protein S4 or related protein (COG0522): NMAR_RS01725 (WP_012214707.1, 201 aa)
- RpsE, Ribosomal protein S5 (COG0098): NMAR_RS02140 (WP_012214782.1, 238 aa)
- RpsG, Ribosomal protein S7 (COG0049): NMAR_RS01885 (WP_012214738.1, 199 aa)
- RpsH, Ribosomal protein S8 (COG0096): NMAR_RS04255 (WP_012215178.1, 130 aa)
- RpsI, Ribosomal protein S9 (COG0103): NMAR_RS02275 (WP_012214808.1, 149 aa)
- RpsJ, Ribosomal protein S10 (COG0051): NMAR_RS05550 (WP_012215416.1, 102 aa)
- RpsK, Ribosomal protein S11 (COG0100): NMAR_RS07770 (WP_148680213.1, 172 aa)
- RpsL, Ribosomal protein S12 (COG0048): NMAR_RS01880 (WP_012214737.1, 145 aa)
- RpsM, Ribosomal protein S13 (COG0099): NMAR_RS01730 (WP_148680022.1, 191 aa)
- RpsN, Ribosomal protein S14 (COG0199): NMAR_RS04260 (WP_012215179.1, 59 aa)
- RpsO, Ribosomal protein S15P/S13E (COG0184): NMAR_RS08090 (WP_012215891.1, 149 aa)
- RpsQ, Ribosomal protein S17 (COG0186): NMAR_RS04285 (WP_012215184.1, 107 aa)
- RpsS, Ribosomal protein S19 (COG0185): NMAR_RS04310 (WP_012215189.1, 131 aa)
Not found in this genome: RpsA (COG0539), RpsF (COG0360), RpsP (COG0228), RpsR (COG0238), RpsT (COG0268), RpsU (COG0828)
